Proqueforti (Penicillium-GEMs): detoxification of reactive carbonyls in chloroplasts
Organism: Penicillium roqueforti
6 reactions and 4 genes.
The model file names no subsystems; reactions are grouped by the subsystem or pathway that their identifiers have in BiGG, VMH, KEGG or MetaCyc, so a group may be only a fragment of its pathway.

- trans-4-hexen-3-one + NADPH + H+ -> hexan-3-one + NADP+ in the CCO-CYTOSOL. no name ENZRXN-18994, encoded by PROQFM164_S01g000476 or LCP9604111_9219 or LCP9604111_3366.
- (Z)-3-hexanal + H+ + NADPH -> NADP+ + (Z)-hex-3-en-ol in the CCO-CYTOSOL. no name ENZRXN-19007, encoded by LCP9604111_1566.
- H+ + but-1-en-3-one + NADPH -> NADP+ + butan-2-one in the CCO-CYTOSOL. no name ENZRXN-18992, encoded by PROQFM164_S01g000476 or LCP9604111_9219 or LCP9604111_3366.
- H+ + acrolein + NADPH -> 1-propanal + NADP+ in the CCO-CYTOSOL. no name ENZRXN-18978, encoded by PROQFM164_S01g000476 or LCP9604111_9219 or LCP9604111_3366.
- (Z)-but-2-enal + H+ + NADPH -> NADP+ + butan-1-al in the CCO-CYTOSOL. no name ENZRXN-18991, encoded by PROQFM164_S01g000476 or LCP9604111_9219 or LCP9604111_3366.
- NADPH + H+ + pent-1-en-3-one -> NADP+ + 1-pentan-3-one in the CCO-CYTOSOL. no name ENZRXN-18993, encoded by PROQFM164_S01g000476 or LCP9604111_9219 or LCP9604111_3366.

Genes: PROQFM164_S01g000476, LCP9604111_9219, LCP9604111_3366, LCP9604111_1566